Organism: Streptomyces lydicus. Proteins placed by automatic annotation (unreviewed entries).

Member: beta-ketoacyl-[acyl-carrier-protein] synthase III (EC 2.3.1.180). Genes: fabH (SL103_06965, B3CK04), fabH (SL103_29530, A0A1D7VTK3)
  malonyl-[ACP] + acetyl-CoA + H(+) = 3-oxobutanoyl-[ACP] + CO2 + CoA [RHEA:12080]
Member: 3-oxoacyl-[acyl-carrier-protein] reductase (EC 1.1.1.100). Genes: SL103_10115 (A0A1D7VIK0)
  a (3R)-hydroxyacyl-[ACP] + NADP(+) = a 3-oxoacyl-[ACP] + NADPH + H(+) [RHEA:17397]
Member: beta-ketoacyl-[acyl-carrier-protein] synthase I (EC 2.3.1.41); beta-ketoacyl-[acyl-carrier-protein] synthase II (EC 2.3.1.179). Genes: fabF (B3CK06), SL103_06955 (A0A1D7VGW9), SL103_00700 (A0A1D7VVX6)
  a fatty acyl-[ACP] + malonyl-[ACP] + H(+) = a 3-oxoacyl-[ACP] + holo-[ACP] + CO2 [RHEA:22836]
  (9Z)-hexadecenoyl-[ACP] + malonyl-[ACP] + H(+) = 3-oxo-(11Z)-octadecenoyl-[ACP] + holo-[ACP] + CO2 [RHEA:55040]
Other members. Genes: acpP (SL103_06960, B3CK05), acpP (SL103_22210, A0A1D7VPA4), acpP (SL103_00655, A0A1D7VVR2)

Pathway: fatty acid biosynthesis (lipid metabolism) in Streptomyces lydicus.
